Organism: Micromonospora mirobrigensis. Proteins placed by automatic annotation (unreviewed entries).

Sub-pathway: L-glutamate from L-proline
Step 1 of 2: proline dehydrogenase (EC 1.5.5.2). Genes: GA0070564_106359 (A0A1C4ZUZ8)
  L-proline + a quinone = (S)-1-pyrroline-5-carboxylate + a quinol + H(+) [RHEA:23784]
Step 2 of 2: L-glutamate gamma-semialdehyde dehydrogenase (EC 1.2.1.88). Genes: GA0070564_101485 (A0A1C4UHU8)
  L-glutamate 5-semialdehyde + NAD(+) + H2O = L-glutamate + NADH + 2 H(+) [RHEA:30235]

Pathway: L-proline degradation into L-glutamate (amino-acid degradation) in Micromonospora mirobrigensis.
